Peptidoglycan recycling in Pontibaca methylaminivorans

Class: Cell wall biogenesis. Proteins placed by automatic annotation (unreviewed entries).

Member: anhydro-N-acetylmuramic acid kinase (EC 2.7.1.170). Genes: anmK (SAMN05421849_2279, A0A1R3X2S5)
  1,6-anhydro-N-acetyl-beta-muramate + ATP + H2O = N-acetyl-D-muramate 6-phosphate + ADP + H(+) [RHEA:24952]
